Organism: Providencia stuartii. Proteins placed by automatic annotation (unreviewed entries).

Sub-pathway: glutaryl-CoA from L-lysine
Step 6 of 6: dihydrolipoyllysine-residue succinyltransferase (EC 2.3.1.61). Genes: A3Q29_01770 (A0A1S1HXI7)
  N(6)-[(R)-dihydrolipoyl]-L-lysyl-[protein] + succinyl-CoA = N(6)-[(R)-S(8)-succinyldihydrolipoyl]-L-lysyl-[protein] + CoA [RHEA:15213]

Pathway: L-lysine degradation via saccharopine pathway (amino-acid degradation) in Providencia stuartii.
